Pathway: Various types of N-glycan biosynthesis - Myotis daubentonii (Daubenton's bat)
KEGG pathway mdt00513
Organism: Myotis daubentonii (Daubenton's bat) (Eukaryotes > Animals > Mammals > Chiroptera)
Genes are placed on KEGG's reference pathway by orthology. The organism may not use every step.
Class: Metabolism > Glycan biosynthesis and metabolism

## Reactions
(Glc)3 (GlcNAc)2 (Man)9 (PP-Dol)1 + Protein asparagine => Dolichyl diphosphate + (Glc)3 (GlcNAc)2 (Man)9 (Asn)1. Protein asparagine + G00008 <=> Dolichyl diphosphate + G00009 (R05976, EC 2.4.99.18). Catalysed by dolichyl-diphosphooligosaccharide---protein glycosyltransferase subunit 4: 132212329, OST4 (132213559); dolichyl-diphosphooligosaccharide---protein glycosyltransferase: STT3B (132215633), STT3A (132221589); dolichyl-diphosphooligosaccharide---protein glycosyltransferase subunit 1 (ribophorin I): RPN1 (132239844); dolichyl-diphosphooligosaccharide---protein glycosyltransferase subunit 2 (ribophorin II): RPN2 (132239599); dolichyl-diphosphooligosaccharide---protein glycosyltransferase subunit DAD1/OST2: DAD1 (132240193); dolichyl-diphosphooligosaccharide---protein glycosyltransferase subunit DDOST/WBP1: DDOST (132231577); dolichyl-diphosphooligosaccharide---protein glycosyltransferase subunit MAGT1/TUSC3: MAGT1 (132224820), TUSC3 (132228698); oligosaccharyltransferase complex subunit OSTC: OSTC (132214691); transmembrane protein 258: TMEM258 (132241559); dolichyl-diphosphooligosaccharide--protein glycosyltransferase subunit KCP2: KRTCAP2 (132221327).
(GlcNAc)2 (Man)9 (Asn)1 => (GlcNAc)2 (Man)8 (Asn)1. H2O + G00011 <=> D-Mannose + G10694 (R06722, EC 3.2.1.209). Catalysed by endoplasmic reticulum Man9GlcNAc2 1,2-alpha-mannosidase: MAN1B1 (132212608).
(GlcNAc)2 (Man)8 (Asn)1 => (GlcNAc)2 (Man)5 (Asn)1. G10694 + 3 H2O <=> G00012 + 3 D-Mannose (R12479, EC 3.2.1.113). Catalysed by mannosyl-oligosaccharide alpha-1,2-mannosidase: MAN1A2 (132220313), MAN1C1 (132231505), MAN1A1 (132236840).
(GlcNAc)2 (Man)5 (Asn)1 => (GlcNAc)3 (Man)5 (Asn)1. UDP-N-acetyl-D-glucosamine + G00012 <=> UDP + G00013 (R05983, EC 2.4.1.101). Catalysed by alpha-1,3-mannosyl-glycoprotein beta-1,2-N-acetylglucosaminyltransferase: MGAT1 (132234586).
(GlcNAc)3 (Man)5 (Asn)1 => (GlcNAc)3 (Man)3 (Asn)1. G00013 + 2 H2O <=> G00014 + 2 alpha-D-Mannose (R05984, EC 3.2.1.114). Catalysed by alpha-mannosidase II: MAN2A2 (132222920), MAN2A1 (132233372).
(GlcNAc)3 (Man)3 (Asn)1 => (GlcNAc)4 (Man)3 (Asn)1. UDP-N-acetyl-D-glucosamine + G00014 <=> UDP + G00015 (R05985, EC 2.4.1.143). Catalysed by alpha-1,6-mannosyl-glycoprotein beta-1,2-N-acetylglucosaminyltransferase: MGAT2 (132212967).
(GlcNAc)4 (Man)3 (Asn)1 => Core fucose. GDP-L-fucose + G00015 <=> GDP + Core fucose (R05988, EC 2.4.1.68). Catalysed by glycoprotein 6-alpha-L-fucosyltransferase: FUT8 (132233137).
Core fucose => (Gal)2 (GlcNAc)4 (LFuc)1 (Man)3 (Asn)1. 2 UDP-D-galactose + Core fucose <=> 2 UDP + G00017 (R05989, EC 2.4.1.38). Catalysed by beta-1,4-galactosyltransferase 1: B4GALT1 (132212063); beta-1,4-galactosyltransferase 2: B4GALT2 (132231186); beta-1,4-galactosyltransferase 3: 132216235, B4GALT3 (132221351).
(GlcNAc)3 (Man)3 (Asn)1 => (GlcNAc)3 (LFuc)1 (Man)3 (Asn)1. GDP-L-fucose + G00014 <=> GDP + G10770 (R09319, EC 2.4.1.68). Catalysed by glycoprotein 6-alpha-L-fucosyltransferase: FUT8.
(Gal)1 (GlcNAc)3 (LFuc)1 (Man)3 (Asn)1 => (Gal)1 (GlcNAc)2 (LFuc)1 (Man)3 (Asn)1. G13057 + H2O <=> N-Acetyl-D-glucosamine + G13058 (R09323, EC 3.2.1.52). Catalysed by hexosaminidase: HEXD (132219240).
UDP-N-acetyl-D-glucosamine + N-Acetyl-D-glucosaminyldiphosphodolichol <=> UDP + N,N'-Chitobiosyldiphosphodolichol (R05970, EC 2.4.1.141). Catalysed by beta-1,4-N-acetylglucosaminyltransferase: ALG13 (132224512); beta-1,4-N-acetylglucosaminyltransferase: ALG14 (132221032).
GDP-D-mannose + N,N'-Chitobiosyldiphosphodolichol <=> GDP + G00003 (R05972, EC 2.4.1.142). Catalysed by beta-1,4-mannosyltransferase: ALG1 (132233053).
GDP-D-mannose + G00003 <=> GDP + G00004 (R05973, EC 2.4.1.132). Catalysed by alpha-1,3/alpha-1,6-mannosyltransferase: ALG2 (132212193).
UDP-N-acetyl-D-glucosamine + G00015 <=> UDP + G00020 (R05987, EC 2.4.1.145). Catalysed by alpha-1,3-mannosylglycoprotein beta-1,4-N-acetylglucosaminyltransferase A/B: MGAT4A (132213029), MGAT4B (132234592), MGAT4D (132235510).
G00005 + GDP-D-mannose <=> G10526 + GDP (R06127, EC 2.4.1.131). Catalysed by alpha-1,2-mannosyltransferase: ALG11 (132228327).
G10526 + GDP-D-mannose <=> G00006 + GDP (R06128, EC 2.4.1.131). Catalysed by alpha-1,2-mannosyltransferase: ALG11.
GDP-D-mannose + G00004 <=> GDP + G00005 (R06238, EC 2.4.1.257). Catalysed by alpha-1,3/alpha-1,6-mannosyltransferase: ALG2.
Dolichyl phosphate D-mannose + G00006 <=> Dolichyl phosphate + G10595 (R06258, EC 2.4.1.258). Catalysed by alpha-1,3-mannosyltransferase: ALG3 (132230166).
Dolichyl phosphate D-mannose + G10596 <=> Dolichyl phosphate + G10597 (R06260, EC 2.4.1.260). Catalysed by alpha-1,6-mannosyltransferase: ALG12 (132226856).
Dolichyl phosphate D-mannose + G10597 <=> Dolichyl phosphate + G00007 (R06261, EC 2.4.1.261). Catalysed by alpha-1,2-mannosyltransferase: ALG9 (132240539).

## Interactions and regulation (reference wiring, genes placed by orthology)
Key: -> activation, -| inhibition, => induced expression, =| repressed expression, --- binding, -+- dissociation, ..> indirect effect, -/- lost interaction, ... state change.
MAN1B1 is linked to MAN1A2/MAN1C1/MAN1A1 (relation type not given)
MAN1A2/MAN1C1/MAN1A1 is linked to MGAT1 (relation type not given)
MGAT1 is linked to MAN2A2/MAN2A1 (relation type not given)
MAN2A2/MAN2A1 is linked to MGAT2 (relation type not given)

## Other genes on the map
ST3GAL3 (132231191): (RefSeq) CMP-N-acetylneuraminate-beta-1,4-galactoside alpha-2,3-sialyltransferase isoform X1 [K00781; EC 2.4.3.6]
B4GALNT3 (132228077): (RefSeq) beta-1,4-N-acetylgalactosaminyltransferase 3 isoform X1 [K09656; EC 2.4.1.244]
B4GALNT4 (132241788): (RefSeq) N-acetyl-beta-glucosaminyl-glycoprotein 4-beta-N-acetylgalactosaminyltransferase 1 isoform X1 [K09657; EC 2.4.1.244]
CHST8 (132217050): (RefSeq) carbohydrate sulfotransferase 8 isoform X1 [K09672; EC 2.8.2.-]
CHST9 (132240064): (RefSeq) carbohydrate sulfotransferase 9 isoform X1 [K09673; EC 2.8.2.-]
HEXA (132212362): hexosaminidase [K12373; EC 3.2.1.52]
HEXB (132233529): hexosaminidase [K12373; EC 3.2.1.52]
132222514: alpha-1,6-mannosyl-glycoprotein 4-beta-N-acetylglucosaminyltransferase-like [K13748; EC 2.4.1.201, 2.4.1.145]
MGAT4C (132226207): (RefSeq) alpha-1,3-mannosyl-glycoprotein 4-beta-N-acetylglucosaminyltransferase C [K13748; EC 2.4.1.201, 2.4.1.145]

## Modules complete in this genome
N-glycosylation by oligosaccharyltransferase (M00072)
